# RNA processing > RNA surveillance > mRNA deadenylation-dependent decay

Organism: Saccharum spontaneum
Source: MapMan bin assignment (PLAZA 5.0)

RNA processing > RNA surveillance > mRNA deadenylation-dependent decay > mRNA deadenylation (32):
- Sspon.01G0024430-1A
- Sspon.07G0007230-2C
- Sspon.04G0031200-1C
- Sspon.01G0059190-1D
- Sspon.01G0043080-1B
- Sspon.05G0009550-3C
- Sspon.05G0009550-4D
- Sspon.01G0050920-1P
- Sspon.07G0007230-1A
- Sspon.01G0003830-2B
- Sspon.01G0000060-4D
- Sspon.05G0009550-1A
- Sspon.04G0002290-2D
- Sspon.01G0043080-2C
- Sspon.03G0023760-1A
- Sspon.05G0009550-2T
- Sspon.05G0009550-2B
- Sspon.01G0050920-2D
- Sspon.01G0050920-2P
- Sspon.01G0050920-1C
- Sspon.04G0002290-1A
- Sspon.05G0009550-1T
- Sspon.01G0024430-3D
- Sspon.07G0007260-1A
- Sspon.01G0024430-2B
- Sspon.01G0000060-1A
- Sspon.01G0000060-2B
- Sspon.07G0028000-1B
- Sspon.01G0000060-1P
- Sspon.01G0003830-1A
- Sspon.03G0023760-2C
- Sspon.01G0000060-3C

RNA processing > RNA surveillance > mRNA deadenylation-dependent decay > mRNA decapping complex (27):
- Sspon.01G0031980-1A
- Sspon.01G0031980-2B
- Sspon.01G0031980-3D
- Sspon.01G0054540-1C
- Sspon.02G0021320-1A
- Sspon.02G0021320-2B
- Sspon.02G0021320-3C
- Sspon.02G0021320-4D
- Sspon.03G0018600-1A
- Sspon.03G0018600-1P
- Sspon.03G0018600-2B
- Sspon.03G0018600-3C
- Sspon.04G0004650-1A
- Sspon.04G0004650-2B
- Sspon.04G0004650-3D
- Sspon.05G0019160-1A
- Sspon.05G0019160-2B
- Sspon.05G0019160-3C
- Sspon.05G0019160-4D
- Sspon.07G0018680-1A
- Sspon.07G0018680-2C
- Sspon.07G0018680-3D
- Sspon.08G0003120-1A
- Sspon.08G0003120-1P
- Sspon.08G0003120-2B
- Sspon.08G0003120-3C
- Sspon.08G0003120-4D

RNA processing > RNA surveillance > mRNA deadenylation-dependent decay > exoribonuclease (XRN4) (1):
Sspon.01G0048800-1B

RNA processing > RNA surveillance > mRNA deadenylation-dependent decay > XRN4-exoribonuclease cofactor (LARP1) (3):
Sspon.03G0034440-1B, Sspon.03G0034440-1P, Sspon.03G0034440-2D

RNA processing > RNA surveillance > mRNA deadenylation-dependent decay > mRNA decay factor (PAT1) (18):
- Sspon.03G0005570-1A
- Sspon.03G0005570-1P
- Sspon.03G0005570-2B
- Sspon.03G0005570-2P
- Sspon.03G0005570-3C
- Sspon.03G0005570-3P
- Sspon.03G0005570-4D
- Sspon.03G0024510-1A
- Sspon.03G0024510-1P
- Sspon.03G0024510-2B
- Sspon.03G0024510-2P
- Sspon.03G0024510-3C
- Sspon.03G0024510-4D
- Sspon.03G0044380-1C
- Sspon.04G0026680-1B
- Sspon.04G0026680-1P
- Sspon.04G0026680-2D
- Sspon.04G0026680-2P

RNA processing > RNA surveillance > mRNA deadenylation-dependent decay > mRNA helicase (DHH1/DDX6) (10):
- Sspon.01G0020950-1A
- Sspon.01G0020950-2C
- Sspon.01G0020950-3D
- Sspon.01G0049940-1B
- Sspon.01G0060160-1D
- Sspon.01G0060180-1D
- Sspon.04G0000670-1A
- Sspon.05G0006460-2B
- Sspon.05G0006460-3D
- Sspon.05G0024350-1B

RNA processing > RNA surveillance > mRNA deadenylation-dependent decay > exoribonuclease (SOV) (5):
Sspon.04G0022460-1B, Sspon.04G0022440-1B, Sspon.04G0022440-3D, Sspon.04G0022460-2C, Sspon.04G0022440-2C

Identifier: 16.4.2
Parent bin: RNA processing > RNA surveillance
Child terms with annotated genes: RNA processing > RNA surveillance > mRNA deadenylation-dependent decay > mRNA deadenylation (32); RNA processing > RNA surveillance > mRNA deadenylation-dependent decay > mRNA decapping complex (27); RNA processing > RNA surveillance > mRNA deadenylation-dependent decay > exoribonuclease (XRN4) (1); RNA processing > RNA surveillance > mRNA deadenylation-dependent decay > XRN4-exoribonuclease cofactor (LARP1) (3); RNA processing > RNA surveillance > mRNA deadenylation-dependent decay > mRNA decay factor (PAT1) (18); RNA processing > RNA surveillance > mRNA deadenylation-dependent decay > mRNA helicase (DHH1/DDX6) (10); RNA processing > RNA surveillance > mRNA deadenylation-dependent decay > exoribonuclease (SOV) (5)
